Carubv10025229m.g targets
Capsella rubella, PlantRegMap

Method: promoter motif matches that lie in conserved elements or pass the FunTFBS conservation filter

Targets with a functional binding site (FunTFBS) (370):
Carubv10000170m.g Carubv10000175m.g Carubv10000388m.g Carubv10000393m.g Carubv10000458m.g Carubv10000479m.g Carubv10000481m.g Carubv10000689m.g Carubv10000739m.g Carubv10000823m.g Carubv10000997m.g Carubv10001278m.g Carubv10001579m.g Carubv10001600m.g Carubv10001638m.g Carubv10001655m.g Carubv10001670m.g Carubv10001762m.g Carubv10001809m.g Carubv10002020m.g Carubv10002136m.g Carubv10002260m.g Carubv10002304m.g Carubv10002395m.g Carubv10002620m.g
Carubv10002643m.g Carubv10002670m.g Carubv10002774m.g Carubv10002828m.g Carubv10003152m.g Carubv10003162m.g Carubv10003217m.g Carubv10003383m.g Carubv10003422m.g Carubv10003476m.g Carubv10003498m.g Carubv10003629m.g Carubv10003748m.g Carubv10003876m.g Carubv10004026m.g Carubv10004122m.g Carubv10004238m.g Carubv10004275m.g Carubv10004311m.g Carubv10004368m.g Carubv10004486m.g Carubv10004509m.g Carubv10004553m.g Carubv10004675m.g Carubv10004686m.g
Carubv10004719m.g Carubv10004990m.g Carubv10005371m.g Carubv10005420m.g Carubv10005515m.g Carubv10005772m.g Carubv10005809m.g Carubv10005839m.g Carubv10005862m.g Carubv10005883m.g Carubv10005959m.g Carubv10005987m.g Carubv10006037m.g Carubv10006060m.g Carubv10006078m.g Carubv10006185m.g Carubv10006416m.g Carubv10006487m.g Carubv10006520m.g Carubv10006668m.g Carubv10006719m.g Carubv10006739m.g Carubv10006810m.g Carubv10006962m.g Carubv10006974m.g
Carubv10007021m.g Carubv10007072m.g Carubv10007123m.g Carubv10007148m.g Carubv10007150m.g Carubv10007249m.g Carubv10007329m.g Carubv10007361m.g Carubv10007492m.g Carubv10007680m.g Carubv10007705m.g Carubv10007837m.g Carubv10008181m.g Carubv10008222m.g Carubv10008303m.g Carubv10008449m.g Carubv10008619m.g Carubv10008649m.g Carubv10008711m.g Carubv10008748m.g Carubv10008797m.g Carubv10008821m.g Carubv10008822m.g Carubv10008888m.g Carubv10009058m.g
Carubv10009211m.g Carubv10009231m.g Carubv10009340m.g Carubv10009341m.g Carubv10009435m.g Carubv10009480m.g Carubv10009515m.g Carubv10009551m.g Carubv10009723m.g Carubv10009791m.g Carubv10009826m.g Carubv10009928m.g Carubv10009971m.g Carubv10009998m.g Carubv10009999m.g Carubv10010540m.g Carubv10010543m.g Carubv10010559m.g Carubv10010570m.g Carubv10010588m.g Carubv10010595m.g Carubv10010610m.g Carubv10010913m.g Carubv10010920m.g Carubv10011114m.g
Carubv10011124m.g Carubv10011125m.g Carubv10011155m.g Carubv10011205m.g Carubv10011251m.g Carubv10011313m.g Carubv10011360m.g Carubv10011371m.g Carubv10011460m.g Carubv10011694m.g Carubv10011722m.g Carubv10011823m.g Carubv10011860m.g Carubv10011993m.g Carubv10011999m.g Carubv10012015m.g Carubv10012140m.g Carubv10012232m.g Carubv10012280m.g Carubv10012315m.g Carubv10012349m.g Carubv10012422m.g Carubv10012454m.g Carubv10012545m.g Carubv10012627m.g
Carubv10012722m.g Carubv10012836m.g Carubv10013026m.g Carubv10013044m.g Carubv10013163m.g Carubv10013173m.g Carubv10013211m.g Carubv10013230m.g Carubv10013294m.g Carubv10013329m.g Carubv10013638m.g Carubv10013641m.g Carubv10013711m.g Carubv10013834m.g Carubv10013977m.g Carubv10014015m.g Carubv10014123m.g Carubv10014177m.g Carubv10014181m.g Carubv10014258m.g Carubv10014259m.g Carubv10014325m.g Carubv10014477m.g Carubv10014538m.g Carubv10014571m.g
Carubv10014768m.g Carubv10014847m.g Carubv10014987m.g Carubv10015018m.g Carubv10015081m.g Carubv10015088m.g Carubv10015212m.g Carubv10015237m.g Carubv10015333m.g Carubv10015363m.g Carubv10015392m.g Carubv10015544m.g Carubv10015559m.g Carubv10015574m.g Carubv10015646m.g Carubv10015682m.g Carubv10015752m.g Carubv10015788m.g Carubv10015828m.g Carubv10015843m.g Carubv10015848m.g Carubv10015856m.g Carubv10015998m.g Carubv10016039m.g Carubv10016091m.g
Carubv10016141m.g Carubv10016325m.g Carubv10016327m.g Carubv10016335m.g Carubv10016376m.g Carubv10016474m.g Carubv10016512m.g Carubv10016536m.g Carubv10016661m.g Carubv10016663m.g Carubv10016664m.g Carubv10016806m.g Carubv10016909m.g Carubv10017003m.g Carubv10017033m.g Carubv10017290m.g Carubv10017450m.g Carubv10017559m.g Carubv10017645m.g Carubv10017720m.g Carubv10017727m.g Carubv10017766m.g Carubv10018052m.g Carubv10018144m.g Carubv10018334m.g
Carubv10018417m.g Carubv10018527m.g Carubv10018531m.g Carubv10018572m.g Carubv10018618m.g Carubv10018670m.g Carubv10018781m.g Carubv10018788m.g Carubv10018827m.g Carubv10018837m.g Carubv10018843m.g Carubv10018846m.g Carubv10018887m.g Carubv10018902m.g Carubv10018930m.g Carubv10018936m.g Carubv10018958m.g Carubv10018986m.g Carubv10019048m.g Carubv10019104m.g Carubv10019135m.g Carubv10019137m.g Carubv10019213m.g Carubv10019235m.g Carubv10019246m.g
Carubv10019253m.g Carubv10019299m.g Carubv10019323m.g Carubv10019371m.g Carubv10019441m.g Carubv10019533m.g Carubv10019606m.g Carubv10019710m.g Carubv10019728m.g Carubv10019758m.g Carubv10019795m.g Carubv10020148m.g Carubv10020269m.g Carubv10020409m.g Carubv10020528m.g Carubv10020530m.g Carubv10020534m.g Carubv10020588m.g Carubv10020728m.g Carubv10020733m.g Carubv10020853m.g Carubv10020987m.g Carubv10021099m.g Carubv10021128m.g Carubv10021262m.g
Carubv10021266m.g Carubv10021321m.g Carubv10021386m.g Carubv10021490m.g Carubv10021491m.g Carubv10021514m.g Carubv10021633m.g Carubv10021648m.g Carubv10021893m.g Carubv10021990m.g Carubv10022001m.g Carubv10022096m.g Carubv10022183m.g Carubv10022243m.g Carubv10022346m.g Carubv10022410m.g Carubv10022430m.g Carubv10022519m.g Carubv10022598m.g Carubv10022611m.g Carubv10022613m.g Carubv10022801m.g Carubv10022827m.g Carubv10023022m.g Carubv10023099m.g
Carubv10023220m.g Carubv10023342m.g Carubv10023406m.g Carubv10023426m.g Carubv10023433m.g Carubv10023524m.g Carubv10023546m.g Carubv10023588m.g Carubv10023591m.g Carubv10023679m.g Carubv10023771m.g Carubv10023796m.g Carubv10023903m.g Carubv10023911m.g Carubv10023923m.g Carubv10023965m.g Carubv10024032m.g Carubv10024142m.g Carubv10024155m.g Carubv10024250m.g Carubv10024328m.g Carubv10024396m.g Carubv10024417m.g Carubv10024603m.g Carubv10024702m.g
Carubv10024711m.g Carubv10024890m.g Carubv10025047m.g Carubv10025183m.g Carubv10025217m.g Carubv10025303m.g Carubv10025461m.g Carubv10025482m.g Carubv10025535m.g Carubv10025569m.g Carubv10025576m.g Carubv10025632m.g Carubv10025883m.g Carubv10025942m.g Carubv10025969m.g Carubv10025975m.g Carubv10026122m.g Carubv10026124m.g Carubv10026249m.g Carubv10026264m.g Carubv10026272m.g Carubv10026370m.g Carubv10026472m.g Carubv10026711m.g Carubv10026763m.g
Carubv10026936m.g Carubv10026939m.g Carubv10026960m.g Carubv10026978m.g Carubv10027179m.g Carubv10027385m.g Carubv10027640m.g Carubv10027720m.g Carubv10027772m.g Carubv10027879m.g Carubv10027930m.g Carubv10028063m.g Carubv10028132m.g Carubv10028180m.g Carubv10028215m.g Carubv10028272m.g Carubv10028321m.g Carubv10028359m.g Carubv10028649m.g Carubv10028665m.g

Targets with a motif in a conserved element (1077):
Carubv10028458m.g, Carubv10025161m.g, Carubv10025602m.g, Carubv10024810m.g, Carubv10003169m.g, Carubv10002075m.g, Carubv10009581m.g, Carubv10022422m.g, Carubv10022221m.g, Carubv10006027m.g, Carubv10022652m.g, Carubv10014076m.g, Carubv10022530m.g, Carubv10024838m.g, Carubv10009810m.g, Carubv10001539m.g, Carubv10025485m.g, Carubv10025464m.g, Carubv10021561m.g, Carubv10015636m.g, Carubv10008456m.g, Carubv10025494m.g, Carubv10006711m.g, Carubv10007715m.g, Carubv10012916m.g,
Carubv10025853m.g, Carubv10005980m.g, Carubv10005475m.g, Carubv10008864m.g, Carubv10027955m.g, Carubv10012625m.g, Carubv10027112m.g, Carubv10026733m.g, Carubv10024016m.g, Carubv10012145m.g, Carubv10013704m.g, Carubv10021914m.g, Carubv10006853m.g, Carubv10002138m.g, Carubv10025866m.g, Carubv10016632m.g, Carubv10002863m.g, Carubv10006619m.g, Carubv10006710m.g, Carubv10012464m.g, Carubv10016093m.g, Carubv10012408m.g, Carubv10015833m.g, Carubv10007766m.g, Carubv10025417m.g,
Carubv10022685m.g, Carubv10028564m.g, Carubv10016472m.g, Carubv10027314m.g, Carubv10000936m.g, Carubv10023856m.g, Carubv10019825m.g, Carubv10020072m.g, Carubv10015381m.g, Carubv10015056m.g, Carubv10028617m.g, Carubv10020830m.g, Carubv10016700m.g, Carubv10022246m.g, Carubv10021293m.g, Carubv10003943m.g, Carubv10017474m.g, Carubv10013599m.g, Carubv10014970m.g, Carubv10001771m.g, Carubv10001024m.g, Carubv10017555m.g, Carubv10015505m.g, Carubv10025423m.g, Carubv10018596m.g,
Carubv10004034m.g, Carubv10001382m.g, Carubv10007498m.g, Carubv10008965m.g, Carubv10017508m.g, Carubv10025724m.g, Carubv10008453m.g, Carubv10011609m.g, Carubv10015321m.g, Carubv10016752m.g, Carubv10008467m.g, Carubv10001620m.g, Carubv10028599m.g, Carubv10025840m.g, Carubv10015521m.g, Carubv10026566m.g, Carubv10003499m.g, Carubv10014233m.g, Carubv10014943m.g, Carubv10005672m.g, Carubv10023982m.g, Carubv10015630m.g, Carubv10027089m.g, Carubv10023522m.g, Carubv10001214m.g,
Carubv10012922m.g, Carubv10014591m.g, Carubv10004844m.g, Carubv10003293m.g, Carubv10009930m.g, Carubv10018899m.g, Carubv10011621m.g, Carubv10011666m.g, Carubv10012312m.g, Carubv10003540m.g, Carubv10005667m.g, Carubv10022970m.g, Carubv10012470m.g, Carubv10024243m.g, Carubv10014393m.g, Carubv10023864m.g, Carubv10026165m.g, Carubv10013527m.g, Carubv10000221m.g, Carubv10013231m.g, Carubv10025099m.g, Carubv10003213m.g, Carubv10002983m.g, Carubv10004830m.g, Carubv10026261m.g,
Carubv10027202m.g, Carubv10005332m.g, Carubv10025424m.g, Carubv10016818m.g, Carubv10023918m.g, Carubv10024783m.g, Carubv10004230m.g, Carubv10006023m.g, Carubv10013497m.g, Carubv10023112m.g, Carubv10010937m.g, Carubv10026838m.g, Carubv10011056m.g, Carubv10020869m.g, Carubv10024041m.g, Carubv10004112m.g, Carubv10018200m.g, Carubv10022328m.g, Carubv10006937m.g, Carubv10010850m.g, Carubv10003155m.g, Carubv10025932m.g, Carubv10002362m.g, Carubv10008764m.g, Carubv10028228m.g,
Carubv10003178m.g, Carubv10019490m.g, Carubv10001967m.g, Carubv10020436m.g, Carubv10011640m.g, Carubv10011926m.g, Carubv10011657m.g, Carubv10006206m.g, Carubv10024101m.g, Carubv10007097m.g, Carubv10027003m.g, Carubv10022083m.g, Carubv10020553m.g, Carubv10014729m.g, Carubv10011098m.g, Carubv10008914m.g, Carubv10013969m.g, Carubv10015703m.g, Carubv10003883m.g, Carubv10019272m.g, Carubv10014383m.g, Carubv10000488m.g, Carubv10009674m.g, Carubv10025262m.g, Carubv10020209m.g,
Carubv10010366m.g, Carubv10017902m.g, Carubv10020251m.g, Carubv10003230m.g, Carubv10003091m.g, Carubv10011816m.g, Carubv10010418m.g, Carubv10020945m.g, Carubv10028313m.g, Carubv10008238m.g, Carubv10012273m.g, Carubv10024521m.g, Carubv10018310m.g, Carubv10015710m.g, Carubv10000905m.g, Carubv10003429m.g, Carubv10007291m.g, Carubv10007444m.g, Carubv10005063m.g, Carubv10024708m.g, Carubv10026030m.g, Carubv10028613m.g, Carubv10013035m.g, Carubv10000883m.g, Carubv10024856m.g,
Carubv10009057m.g, Carubv10008285m.g, Carubv10018867m.g, Carubv10012007m.g, Carubv10002626m.g, Carubv10000923m.g, Carubv10024760m.g, Carubv10023015m.g, Carubv10008771m.g, Carubv10006575m.g, Carubv10025050m.g, Carubv10012207m.g, Carubv10012365m.g, Carubv10020892m.g, Carubv10013465m.g, Carubv10021734m.g, Carubv10011799m.g, Carubv10026153m.g, Carubv10013780m.g, Carubv10022184m.g, Carubv10003460m.g, Carubv10005469m.g, Carubv10013093m.g, Carubv10022552m.g, Carubv10003322m.g,
Carubv10014860m.g, Carubv10021768m.g, Carubv10017573m.g, Carubv10017306m.g, Carubv10004871m.g, Carubv10011870m.g, Carubv10021264m.g, Carubv10027861m.g, Carubv10015517m.g, Carubv10018688m.g, Carubv10011874m.g, Carubv10008924m.g, Carubv10027555m.g, Carubv10002469m.g, Carubv10000217m.g, Carubv10020674m.g, Carubv10018679m.g, Carubv10028541m.g, Carubv10010412m.g, Carubv10025599m.g, Carubv10027069m.g, Carubv10006606m.g, Carubv10013192m.g, Carubv10013405m.g, Carubv10025350m.g,
Carubv10006043m.g, Carubv10014046m.g, Carubv10016239m.g, Carubv10004232m.g, Carubv10018754m.g, Carubv10012664m.g, Carubv10015407m.g, Carubv10012218m.g, Carubv10012387m.g, Carubv10021037m.g, Carubv10006775m.g, Carubv10015854m.g, Carubv10022219m.g, Carubv10022955m.g, Carubv10017542m.g, Carubv10004829m.g, Carubv10012042m.g, Carubv10017947m.g, Carubv10009869m.g, Carubv10021840m.g, Carubv10015336m.g, Carubv10019062m.g, Carubv10024844m.g, Carubv10026064m.g, Carubv10000879m.g,
Carubv10018234m.g, Carubv10015128m.g, Carubv10001086m.g, Carubv10012022m.g, Carubv10007505m.g, Carubv10021238m.g, Carubv10013082m.g, Carubv10006766m.g, Carubv10003765m.g, Carubv10012411m.g, Carubv10011986m.g, Carubv10010213m.g, Carubv10010405m.g, Carubv10005382m.g, Carubv10001313m.g, Carubv10027161m.g, Carubv10004519m.g, Carubv10012678m.g, Carubv10027243m.g, Carubv10001722m.g, Carubv10004154m.g, Carubv10001721m.g, Carubv10006714m.g, Carubv10021954m.g, Carubv10021823m.g,
Carubv10006432m.g, Carubv10001448m.g, Carubv10004610m.g, Carubv10001715m.g, Carubv10019357m.g, Carubv10004341m.g, Carubv10022432m.g, Carubv10024202m.g, Carubv10009444m.g, Carubv10017659m.g, Carubv10028506m.g, Carubv10021410m.g, Carubv10015855m.g, Carubv10017463m.g, Carubv10026229m.g, Carubv10021844m.g, Carubv10001435m.g, Carubv10021727m.g, Carubv10025307m.g, Carubv10016258m.g, Carubv10011435m.g, Carubv10011423m.g, Carubv10001437m.g, Carubv10025171m.g, Carubv10003673m.g,
Carubv10011053m.g, Carubv10010364m.g, Carubv10020861m.g, Carubv10018575m.g, Carubv10011875m.g, Carubv10007306m.g, Carubv10022575m.g, Carubv10009746m.g, Carubv10028385m.g, Carubv10017641m.g, Carubv10019088m.g, Carubv10028453m.g, Carubv10000120m.g, Carubv10028207m.g, Carubv10010178m.g, Carubv10024325m.g, Carubv10005293m.g, Carubv10015102m.g, Carubv10014927m.g, Carubv10021938m.g, Carubv10014832m.g, Carubv10005875m.g, Carubv10000321m.g, Carubv10015448m.g, Carubv10014658m.g,
Carubv10000633m.g, Carubv10012611m.g, Carubv10006729m.g, Carubv10019401m.g, Carubv10025017m.g, Carubv10020646m.g, Carubv10019080m.g, Carubv10013897m.g, Carubv10022180m.g, Carubv10024060m.g, Carubv10010952m.g, Carubv10003501m.g, Carubv10004736m.g, Carubv10026831m.g, Carubv10015749m.g, Carubv10017476m.g, Carubv10018037m.g, Carubv10003609m.g, Carubv10004100m.g, Carubv10012008m.g, Carubv10027727m.g, Carubv10012856m.g, Carubv10006588m.g, Carubv10022579m.g, Carubv10027752m.g,
Carubv10003781m.g, Carubv10026509m.g, Carubv10003204m.g, Carubv10003556m.g, Carubv10012330m.g, Carubv10002424m.g, Carubv10005665m.g, Carubv10017095m.g, Carubv10001755m.g, Carubv10009454m.g, Carubv10003475m.g, Carubv10011035m.g, Carubv10005386m.g, Carubv10018990m.g, Carubv10027585m.g, Carubv10016097m.g, Carubv10019590m.g, Carubv10017840m.g, Carubv10021692m.g, Carubv10023735m.g, Carubv10009124m.g, Carubv10009327m.g, Carubv10018118m.g, Carubv10010811m.g, Carubv10020890m.g,
Carubv10026700m.g, Carubv10028077m.g, Carubv10025452m.g, Carubv10020948m.g, Carubv10014589m.g, Carubv10018151m.g, Carubv10000088m.g, Carubv10027608m.g, Carubv10016731m.g, Carubv10013765m.g, Carubv10025278m.g, Carubv10016260m.g, Carubv10001758m.g, Carubv10012493m.g, Carubv10009120m.g, Carubv10005607m.g, Carubv10006234m.g, Carubv10007833m.g, Carubv10005838m.g, Carubv10016285m.g, Carubv10021593m.g, Carubv10017430m.g, Carubv10005133m.g, Carubv10012837m.g, Carubv10012006m.g,
Carubv10004143m.g, Carubv10011002m.g, Carubv10018692m.g, Carubv10017805m.g, Carubv10022110m.g, Carubv10017360m.g, Carubv10019591m.g, Carubv10014193m.g, Carubv10017469m.g, Carubv10023683m.g, Carubv10003786m.g, Carubv10014759m.g, Carubv10007703m.g, Carubv10027507m.g, Carubv10008192m.g, Carubv10005586m.g, Carubv10000554m.g, Carubv10019957m.g, Carubv10006376m.g, Carubv10015528m.g, Carubv10017425m.g, Carubv10019343m.g, Carubv10027824m.g, Carubv10023317m.g, Carubv10025751m.g,
Carubv10027279m.g, Carubv10018671m.g, Carubv10001209m.g, Carubv10012083m.g, Carubv10024915m.g, Carubv10025081m.g, Carubv10018436m.g, Carubv10007502m.g, Carubv10026302m.g, Carubv10028379m.g, Carubv10024240m.g, Carubv10022362m.g, Carubv10000310m.g, Carubv10024523m.g, Carubv10012492m.g, Carubv10015256m.g, Carubv10014293m.g, Carubv10001124m.g, Carubv10001305m.g, Carubv10000978m.g, Carubv10004691m.g, Carubv10012343m.g, Carubv10015013m.g, Carubv10026808m.g, Carubv10009799m.g,
Carubv10000404m.g, Carubv10028138m.g, Carubv10011796m.g, Carubv10024983m.g, Carubv10023551m.g, Carubv10028121m.g, Carubv10012395m.g, Carubv10012520m.g, Carubv10003763m.g, Carubv10012057m.g, Carubv10016706m.g, Carubv10024876m.g, Carubv10027021m.g, Carubv10012327m.g, Carubv10015450m.g, Carubv10025925m.g, Carubv10003963m.g, Carubv10003457m.g, Carubv10019614m.g, Carubv10025130m.g, Carubv10014777m.g, Carubv10027704m.g, Carubv10027657m.g, Carubv10000876m.g, Carubv10007713m.g,
Carubv10013220m.g, Carubv10022498m.g, Carubv10009122m.g, Carubv10016444m.g, Carubv10012213m.g, Carubv10007089m.g, Carubv10021388m.g, Carubv10018248m.g, Carubv10002533m.g, Carubv10016067m.g, Carubv10015454m.g, Carubv10021149m.g, Carubv10011901m.g, Carubv10011939m.g, Carubv10025223m.g, Carubv10008024m.g, Carubv10023537m.g, Carubv10022420m.g, Carubv10014951m.g, Carubv10013983m.g, Carubv10004958m.g, Carubv10002217m.g, Carubv10003397m.g, Carubv10018869m.g, Carubv10016013m.g,
Carubv10013491m.g, Carubv10004388m.g, Carubv10003835m.g, Carubv10013894m.g, Carubv10021246m.g, Carubv10005236m.g, Carubv10006625m.g, Carubv10028054m.g, Carubv10019991m.g, Carubv10025200m.g, Carubv10012506m.g, Carubv10005325m.g, Carubv10008117m.g, Carubv10002139m.g, Carubv10017134m.g, Carubv10004549m.g, Carubv10016072m.g, Carubv10011052m.g, Carubv10003195m.g, Carubv10000687m.g, Carubv10013233m.g, Carubv10008247m.g, Carubv10006629m.g, Carubv10005278m.g, Carubv10027800m.g,
Carubv10020964m.g, Carubv10014236m.g, Carubv10001591m.g, Carubv10005552m.g, Carubv10011121m.g, Carubv10007857m.g, Carubv10008388m.g, Carubv10020793m.g, Carubv10000362m.g, Carubv10001538m.g, Carubv10024107m.g, Carubv10026096m.g, Carubv10010421m.g, Carubv10021987m.g, Carubv10018159m.g, Carubv10006639m.g, Carubv10003758m.g, Carubv10028203m.g, Carubv10010297m.g, Carubv10024484m.g, Carubv10010380m.g, Carubv10025557m.g, Carubv10004175m.g, Carubv10003644m.g, Carubv10025749m.g,
Carubv10027344m.g, Carubv10017620m.g, Carubv10015744m.g, Carubv10028202m.g, Carubv10020891m.g, Carubv10009329m.g, Carubv10016059m.g, Carubv10001488m.g, Carubv10018505m.g, Carubv10021841m.g, Carubv10014716m.g, Carubv10002745m.g, Carubv10002735m.g, Carubv10016277m.g, Carubv10003267m.g, Carubv10014274m.g, Carubv10001831m.g, Carubv10020012m.g, Carubv10006266m.g, Carubv10014494m.g, Carubv10021625m.g, Carubv10028073m.g, Carubv10022168m.g, Carubv10003695m.g, Carubv10024280m.g,
Carubv10019419m.g, Carubv10017007m.g, Carubv10019217m.g, Carubv10024793m.g, Carubv10020402m.g, Carubv10024892m.g, Carubv10010016m.g, Carubv10015111m.g, Carubv10028143m.g, Carubv10004481m.g, Carubv10020518m.g, Carubv10009217m.g, Carubv10009753m.g, Carubv10026798m.g, Carubv10013421m.g, Carubv10020327m.g, Carubv10000778m.g, Carubv10025654m.g, Carubv10013169m.g, Carubv10011256m.g, Carubv10016636m.g, Carubv10006905m.g, Carubv10017920m.g, Carubv10009878m.g, Carubv10022126m.g,
Carubv10023315m.g, Carubv10002166m.g, Carubv10025080m.g, Carubv10002574m.g, Carubv10024861m.g, Carubv10014418m.g, Carubv10005423m.g, Carubv10002793m.g, Carubv10006191m.g, Carubv10023901m.g, Carubv10017082m.g, Carubv10014960m.g, Carubv10019476m.g, Carubv10013744m.g, Carubv10027621m.g, Carubv10009251m.g, Carubv10025189m.g, Carubv10003404m.g, Carubv10010073m.g, Carubv10015330m.g, Carubv10024442m.g, Carubv10007631m.g, Carubv10001836m.g, Carubv10024682m.g, Carubv10003419m.g,
Carubv10028318m.g, Carubv10015456m.g, Carubv10000884m.g, Carubv10026671m.g, Carubv10020655m.g, Carubv10012929m.g, Carubv10019578m.g, Carubv10025743m.g, Carubv10006009m.g, Carubv10014954m.g, Carubv10009666m.g, Carubv10003376m.g, Carubv10015224m.g, Carubv10015606m.g, Carubv10000087m.g, Carubv10011849m.g, Carubv10007130m.g, Carubv10027184m.g, Carubv10003128m.g, Carubv10009806m.g, Carubv10015199m.g, Carubv10026974m.g, Carubv10027890m.g, Carubv10016246m.g, Carubv10025652m.g,
Carubv10008948m.g, Carubv10007173m.g, Carubv10025643m.g, Carubv10018919m.g, Carubv10006351m.g, Carubv10013222m.g, Carubv10019394m.g, Carubv10014334m.g, Carubv10024381m.g, Carubv10007773m.g, Carubv10010950m.g, Carubv10022545m.g, Carubv10015465m.g, Carubv10002860m.g, Carubv10004433m.g, Carubv10007207m.g, Carubv10001647m.g, Carubv10010006m.g, Carubv10016854m.g, Carubv10008376m.g, Carubv10010304m.g, Carubv10025236m.g, Carubv10003172m.g, Carubv10002073m.g, Carubv10012982m.g,
Carubv10017755m.g, Carubv10015745m.g, Carubv10015283m.g, Carubv10008319m.g, Carubv10026211m.g, Carubv10012556m.g, Carubv10007508m.g, Carubv10011408m.g, Carubv10014628m.g, Carubv10012863m.g, Carubv10004237m.g, Carubv10006207m.g, Carubv10013783m.g, Carubv10007691m.g, Carubv10008001m.g, Carubv10025478m.g, Carubv10011359m.g, Carubv10011755m.g, Carubv10003049m.g, Carubv10012133m.g, Carubv10020105m.g, Carubv10023671m.g, Carubv10004713m.g, Carubv10004473m.g, Carubv10012263m.g,
Carubv10006072m.g, Carubv10012587m.g, Carubv10014084m.g, Carubv10016193m.g, Carubv10009163m.g, Carubv10002621m.g, Carubv10003030m.g, Carubv10025530m.g, Carubv10007294m.g, Carubv10018295m.g, Carubv10019806m.g, Carubv10028423m.g, Carubv10003912m.g, Carubv10014751m.g, Carubv10002408m.g, Carubv10014157m.g, Carubv10013080m.g, Carubv10009044m.g, Carubv10021932m.g, Carubv10016589m.g, Carubv10016280m.g, Carubv10017109m.g, Carubv10025695m.g, Carubv10022292m.g, Carubv10023386m.g,
Carubv10024658m.g, Carubv10014094m.g, Carubv10002401m.g, Carubv10003970m.g, Carubv10006213m.g, Carubv10006712m.g, Carubv10015756m.g, Carubv10020656m.g, Carubv10014007m.g, Carubv10026270m.g, Carubv10017960m.g, Carubv10007410m.g, Carubv10011044m.g, Carubv10016991m.g, Carubv10008021m.g, Carubv10010564m.g, Carubv10027010m.g, Carubv10020483m.g, Carubv10015842m.g, Carubv10027703m.g, Carubv10027923m.g, Carubv10020268m.g, Carubv10009377m.g, Carubv10010188m.g, Carubv10019601m.g,
Carubv10016682m.g, Carubv10006042m.g, Carubv10011206m.g, Carubv10003654m.g, Carubv10004127m.g, Carubv10001640m.g, Carubv10007200m.g, Carubv10027290m.g, Carubv10019674m.g, Carubv10012111m.g, Carubv10006332m.g, Carubv10016186m.g, Carubv10026110m.g, Carubv10006348m.g, Carubv10016145m.g, Carubv10026884m.g, Carubv10009946m.g, Carubv10020606m.g, Carubv10002184m.g, Carubv10002053m.g, Carubv10009736m.g, Carubv10005999m.g, Carubv10018785m.g, Carubv10006450m.g, Carubv10006130m.g,
Carubv10008806m.g, Carubv10025139m.g, Carubv10021643m.g, Carubv10005241m.g, Carubv10021435m.g, Carubv10025734m.g, Carubv10028330m.g, Carubv10021981m.g, Carubv10005706m.g, Carubv10015670m.g, Carubv10007636m.g, Carubv10002841m.g, Carubv10009762m.g, Carubv10006900m.g, Carubv10010908m.g, Carubv10013274m.g, Carubv10003804m.g, Carubv10019928m.g, Carubv10008088m.g, Carubv10000209m.g, Carubv10013852m.g, Carubv10017593m.g, Carubv10023391m.g, Carubv10015721m.g, Carubv10019267m.g,
Carubv10004322m.g, Carubv10025193m.g, Carubv10000563m.g, Carubv10009282m.g, Carubv10021422m.g, Carubv10001231m.g, Carubv10007717m.g, Carubv10016253m.g, Carubv10019223m.g, Carubv10008507m.g, Carubv10018275m.g, Carubv10015136m.g, Carubv10020138m.g, Carubv10018579m.g, Carubv10018492m.g, Carubv10005917m.g, Carubv10024820m.g, Carubv10009216m.g, Carubv10028571m.g, Carubv10013856m.g, Carubv10023047m.g, Carubv10025754m.g, Carubv10014981m.g, Carubv10028477m.g, Carubv10011025m.g,
Carubv10012660m.g, Carubv10000854m.g, Carubv10019038m.g, Carubv10025092m.g, Carubv10018685m.g, Carubv10014227m.g, Carubv10017507m.g, Carubv10013404m.g, Carubv10015191m.g, Carubv10011058m.g, Carubv10022995m.g, Carubv10024696m.g, Carubv10020628m.g, Carubv10024707m.g, Carubv10013262m.g, Carubv10005638m.g, Carubv10014892m.g, Carubv10024536m.g, Carubv10008617m.g, Carubv10017433m.g, Carubv10015319m.g, Carubv10018921m.g, Carubv10016096m.g, Carubv10025467m.g, Carubv10012598m.g,
Carubv10017181m.g, Carubv10004121m.g, Carubv10025210m.g, Carubv10014356m.g, Carubv10004327m.g, Carubv10008794m.g, Carubv10003486m.g, Carubv10002462m.g, Carubv10027896m.g, Carubv10016479m.g, Carubv10001292m.g, Carubv10013066m.g, Carubv10006658m.g, Carubv10014923m.g, Carubv10010940m.g, Carubv10001585m.g, Carubv10007569m.g, Carubv10003859m.g, Carubv10012558m.g, Carubv10021669m.g, Carubv10003979m.g, Carubv10000524m.g, Carubv10016030m.g, Carubv10000940m.g, Carubv10011482m.g,
Carubv10028217m.g, Carubv10011468m.g, Carubv10007520m.g, Carubv10016361m.g, Carubv10018245m.g, Carubv10022381m.g, Carubv10015845m.g, Carubv10018269m.g, Carubv10003875m.g, Carubv10006275m.g, Carubv10011865m.g, Carubv10010339m.g, Carubv10022548m.g, Carubv10017471m.g, Carubv10009796m.g, Carubv10011781m.g, Carubv10005526m.g, Carubv10006836m.g, Carubv10009418m.g, Carubv10003514m.g, Carubv10010133m.g, Carubv10027834m.g, Carubv10018612m.g, Carubv10010351m.g, Carubv10022007m.g,
Carubv10019936m.g, Carubv10013431m.g, Carubv10018002m.g, Carubv10015859m.g, Carubv10010597m.g, Carubv10000039m.g, Carubv10010045m.g, Carubv10027633m.g, Carubv10027942m.g, Carubv10010389m.g, Carubv10028602m.g, Carubv10005724m.g, Carubv10017530m.g, Carubv10011195m.g, Carubv10005810m.g, Carubv10013210m.g, Carubv10026288m.g, Carubv10004931m.g, Carubv10001815m.g, Carubv10011298m.g, Carubv10026540m.g, Carubv10009049m.g, Carubv10014023m.g, Carubv10012223m.g, Carubv10028282m.g,
Carubv10013219m.g, Carubv10027874m.g, Carubv10020284m.g, Carubv10018597m.g, Carubv10014025m.g, Carubv10012602m.g, Carubv10026604m.g, Carubv10010893m.g, Carubv10024114m.g, Carubv10027573m.g, Carubv10026456m.g, Carubv10007121m.g, Carubv10011014m.g, Carubv10000684m.g, Carubv10027583m.g, Carubv10027964m.g, Carubv10002162m.g, Carubv10006600m.g, Carubv10001547m.g, Carubv10005928m.g, Carubv10020222m.g, Carubv10009481m.g, Carubv10016139m.g, Carubv10026681m.g, Carubv10022225m.g,
Carubv10000593m.g, Carubv10006088m.g, Carubv10013899m.g, Carubv10003807m.g, Carubv10014932m.g, Carubv10024692m.g, Carubv10006960m.g, Carubv10016941m.g, Carubv10022636m.g, Carubv10002852m.g, Carubv10021058m.g, Carubv10015874m.g, Carubv10006908m.g, Carubv10001096m.g, Carubv10007398m.g, Carubv10013913m.g, Carubv10026100m.g, Carubv10018794m.g, Carubv10018486m.g, Carubv10000411m.g, Carubv10017228m.g, Carubv10003173m.g, Carubv10006662m.g, Carubv10028008m.g, Carubv10009904m.g,
Carubv10027219m.g, Carubv10027943m.g, Carubv10012377m.g, Carubv10003939m.g, Carubv10001614m.g, Carubv10009977m.g, Carubv10006197m.g, Carubv10015115m.g, Carubv10004196m.g, Carubv10004076m.g, Carubv10002142m.g, Carubv10023978m.g, Carubv10023594m.g, Carubv10015837m.g, Carubv10002381m.g, Carubv10027353m.g, Carubv10025220m.g, Carubv10007365m.g, Carubv10022767m.g, Carubv10016908m.g, Carubv10025367m.g, Carubv10019083m.g, Carubv10011719m.g, Carubv10019298m.g, Carubv10003653m.g,
Carubv10012364m.g, Carubv10015149m.g, Carubv10022979m.g, Carubv10019312m.g, Carubv10004979m.g, Carubv10027652m.g, Carubv10014863m.g, Carubv10013259m.g, Carubv10004007m.g, Carubv10028629m.g, Carubv10000376m.g, Carubv10001530m.g, Carubv10014219m.g, Carubv10011417m.g, Carubv10026025m.g, Carubv10023262m.g, Carubv10015429m.g, Carubv10028225m.g, Carubv10006443m.g, Carubv10027252m.g, Carubv10014320m.g, Carubv10025273m.g, Carubv10028249m.g, Carubv10015969m.g, Carubv10025225m.g,
Carubv10018888m.g, Carubv10017966m.g, Carubv10007880m.g, Carubv10012143m.g, Carubv10026289m.g, Carubv10006353m.g, Carubv10001014m.g, Carubv10011477m.g, Carubv10010222m.g, Carubv10007973m.g, Carubv10025841m.g, Carubv10007486m.g, Carubv10018972m.g, Carubv10005314m.g, Carubv10019352m.g, Carubv10014915m.g, Carubv10026036m.g, Carubv10028484m.g, Carubv10025375m.g, Carubv10014187m.g, Carubv10021279m.g, Carubv10012564m.g, Carubv10024379m.g, Carubv10019364m.g, Carubv10002006m.g,
Carubv10024628m.g, Carubv10012246m.g
